Amino acid metabolism > biosynthesis > serine family > non-photorespiratory serine > phosphoserine aminotransferase
Hordeum vulgare, MapMan bin assignment (PLAZA 5.0)

Identifier: 4.1.4.1.2
Parent bin: Amino acid metabolism > biosynthesis > serine family > non-photorespiratory serine

Genes assigned to this bin (1):
- Horvu_MOREX_4H01G420400
